Response to Drought

Organism: Ficus carica
Source: Plant Reactome R-FCR-9623744

Inferred computationally, by protein orthology, from the curated rice pathway; names of forms and residue numbers follow that pathway's proteins.

Parent pathway: Responses to stimuli: abiotic stimuli and stresses
Child pathways:
- HSFA7/ HSFA6B-regulatory network-induced by drought and ABA.
- Abscisic acid (ABA) mediated signaling

Genes (sub-pathways included) (12): FCD_00000091, FCD_00002202, FCD_00003767, FCD_00005474, FCD_00006779, FCD_00010719, FCD_00014391, FCD_00019352, FCD_00020109, FCD_00023050, FCD_00024497, FCD_00030318